One subsystem of EMBL GEMs Chryseobacterium zeae DSM 27623, a genome-scale metabolic model of Chryseobacterium zeae DSM 27623: 16 reactions and 8 genes.
The model file names no subsystems; reactions are grouped by the subsystem or pathway that their identifiers have in BiGG, VMH, KEGG or MetaCyc, so a group may be only a fragment of its pathway.

reaction | equation | compartment | EC | gene rule | PMID
Lysine oxygenase | L-Lysine + O2 => CO2 + H+ + H2O + 5-Aminopentanamide | cytosol | 1.13.12.2 | - | -
APENTAMAH | H2O + 5-Aminopentanamide => 5-Aminopentanoate + Ammonia | cytosol | 3.5.1.30 | WP_074234512.1 | -
5-aminopentanoate:2-oxoglutarate aminotransferase | 2-Oxoglutarate + 5-Aminopentanoate <=> L-Glutamate + 5-Oxopentanoate | cytosol | 2.6.1.48 | - | -
2 aminoadipate transaminase | L-Glutamate + 2 Oxoadipate <=> 2-Oxoglutarate + L 2 Aminoadipate | cytosol | 2.6.1.39 | - | -
Glutarate-semialdehyde:NAD+ oxidoreductase | H2O + Nicotinamide adenine dinucleotide + 5-Oxopentanoate => 2 H+ + Nicotinamide adenine dinucleotide - reduced + Glutarate | cytosol | 1.2.1.20 | WP_074234550.1 or WP_074236612.1 | -
Glutaryl-CoA synthetase | ATP + Coenzyme A + Glutarate => ADP + Phosphate + Glutaryl-CoA | cytosol | 6.2.1.6 | WP_074233357.1 | -
Glutaryl-CoA dehydrogenase (citosol) | Flavin adenine dinucleotide oxidized + H+ + Glutaryl-CoA => Crotonoyl-CoA + CO2 + Flavin adenine dinucleotide reduced | cytosol | 1.3.99.7 | WP_074235572.1 | -
Lysine racemase | L-Lysine <=> D-Lysine | cytosol | 5.1.1.9 | - | -
D Lysinepyruvate aminotransferase | Pyruvate + D-Lysine <=> D-Alanine + 6-Amino-2-oxohexanoate | cytosol | - | - | -
PPD2CSPp spontaneous cyclization reaction | 6-Amino-2-oxohexanoate <=> H2O + Delta1-Piperideine-2-carboxylate | cytosol | - | - | -
L PipecolateNADP 2 oxidoreductase | H+ + Nicotinamide adenine dinucleotide phosphate - reduced + Delta1-Piperideine-2-carboxylate => Nicotinamide adenine dinucleotide phosphate + L-Pipecolate | cytosol | 1.5.1.21 | - | -
L Pipecolateoxygen 1 6 oxidoreductase | O2 + L-Pipecolate => H+ + Hydrogen peroxide + 2,3,4,5-Tetrahydropyridine-2-carboxylate | cytosol | 1.5.3.7 | - | -
AAPSAS | H+ + H2O + 2,3,4,5-Tetrahydropyridine-2-carboxylate <=> L 2 Aminoadipate 6 semialdehyde | cytosol | 1.2.1.31, 1.4.1.18 | - | -
L-aminoadipate-semialdehyde dehydrogenase (NADH) | H2O + Nicotinamide adenine dinucleotide + L 2 Aminoadipate 6 semialdehyde => 2 H+ + Nicotinamide adenine dinucleotide - reduced + L 2 Aminoadipate | cytosol | 1.2.1.31 | WP_074233255.1 | -
2 Oxoadipatelipoamde 2 oxidoreductase decarboxylating and acceptor succinylating | H+ + 2 Oxoadipate + Lipoamide => CO2 + S-Glutaryldihydrolipoamide | cytosol | 1.2.4.2 | WP_074233523.1 | -
Glutaryl CoAdihydrolipoamide S succinyltransferase | Coenzyme A + S-Glutaryldihydrolipoamide => Dihydrolipoamide + Glutaryl-CoA | cytosol | 2.3.1.61 | WP_074233522.1 | -

Subsystem: Lysine metabolism